Desomorphine Opioid Agonist Action Pathway (SMP0126807)

Organism: Homo sapiens
Category: Drug Action

Description:
Desomorphine binds to opioid receptors on the presynaptic membrane, stimulating the exchange of GTP for GDP on the G-protein complex. As the effector system is adenylate cyclase and cAMP located at the inner surface of the plasma membrane, opioids decrease intracellular cAMP by inhibiting adenylate cyclase. Subsequently, the release of nociceptive neurotransmitters such as GABA is inhibited. Opioids close N-type voltage-operated calcium channels and open calcium-dependent inwardly rectifying potassium channels. This results in hyperpolarization and reduced neuronal excitability. Morphine acts at A delta and C pain fibres in the dorsal horn of the spinal cord. By decreasing neurotransmitter action there is less pain transmittance into the spinal cord. This leads to less pain perception.

Proteins:
Adenylate cyclase type 2 (ADCY2, Q08462); G protein-activated inward rectifier potassium channel 1 (KCNJ3, P48549); Substance-P receptor (TACR1, P25103); Mu-type opioid receptor (OPRM1, P35372); Guanine nucleotide-binding protein G(i) subunit alpha-1 (GNAI1, P63096); Adenylate cyclase

Genes in the diagram:
GABRG2, GABBR1, CACNA1B, GNB1, GNG2

Compounds and other labels in the diagram:
Activation; Adenosine triphosphate; Calcium; Dopamine; Guanosine triphosphate; Inhibition; Magnesium; Potassium; Pyrophosphate; Sodium; Substance P; γ-Aminobutyric acid

Reactions among these elements:
1. Adenosine triphosphate => cAMP + Pyrophosphate; catalysed by Adenylate cyclase type 2 (ADCY2), Adenylate cyclase bound to G(s) subunit alpha (ADCY2, GNAS), Adenylate Cyclase  (ADCY10), Adenylyl cyclase complex (ADCY1, ADCY2, ADCY3, ADCY5, ADCY6, ADCY7, ADCY8, ADCY9, ADCY4)
2. Adenosine triphosphate => cAMP; catalysed by Adenylate cyclase type 2 (ADCY2)

References:
PMID 29126136, PMID 14702039, PMID 15372022, PMID 15489334, PMID 1321501